Organism: Eucalyptus grandis
Source: MapMan bin assignment (MapMan 3, Phytozome 201)

Genes assigned to this bin (275):
EUGRSUZ_A00106, EUGRSUZ_A00448, EUGRSUZ_B00932, EUGRSUZ_B01029, EUGRSUZ_B01474, EUGRSUZ_B01678, EUGRSUZ_B03741, EUGRSUZ_C00025, EUGRSUZ_C00094, EUGRSUZ_C00095, EUGRSUZ_C00372, EUGRSUZ_C03035, EUGRSUZ_C03037, EUGRSUZ_C03043, EUGRSUZ_D00773, EUGRSUZ_D01503, EUGRSUZ_D02666, EUGRSUZ_E01517, EUGRSUZ_E01956, EUGRSUZ_E01959, EUGRSUZ_E02337, EUGRSUZ_E02343, EUGRSUZ_E02371, EUGRSUZ_E02625, EUGRSUZ_E02965,
EUGRSUZ_E02971, EUGRSUZ_E02975, EUGRSUZ_E03152, EUGRSUZ_E03471, EUGRSUZ_E03482, EUGRSUZ_E03487, EUGRSUZ_E03489, EUGRSUZ_E03890, EUGRSUZ_E04002, EUGRSUZ_F00761, EUGRSUZ_F00807, EUGRSUZ_F01188, EUGRSUZ_F01193, EUGRSUZ_F02307, EUGRSUZ_H00167, EUGRSUZ_H00512, EUGRSUZ_H00515, EUGRSUZ_H00521, EUGRSUZ_H00522, EUGRSUZ_H00527, EUGRSUZ_H00832, EUGRSUZ_H04243, EUGRSUZ_H04343, EUGRSUZ_H04355, EUGRSUZ_H04359,
EUGRSUZ_H04360, EUGRSUZ_H04361, EUGRSUZ_I02592, EUGRSUZ_J00581, EUGRSUZ_J02758, EUGRSUZ_J02809, EUGRSUZ_J03161, EUGRSUZ_K00047, EUGRSUZ_K00454, EUGRSUZ_K00714, EUGRSUZ_K01718, EUGRSUZ_K02010, EUGRSUZ_L00616, EUGRSUZ_L00753, EUGRSUZ_L01282, EUGRSUZ_L01893, EUGRSUZ_L01990, EUGRSUZ_L02022, EUGRSUZ_L02421, EUGRSUZ_L02979, EUGRSUZ_L03014, EUGRSUZ_L03089, EUGRSUZ_L03257, EUGRSUZ_L03626, LOC104414333,
LOC104414453, LOC104414504, LOC104414537, LOC104414746, LOC104415239, LOC104415297, LOC104415434, LOC104415436, LOC104415437, LOC104415439, LOC104415460, LOC104415916, LOC104416212, LOC104416215, LOC104416220, LOC104416222, LOC104416960, LOC104416970, LOC104416980, LOC104416990, LOC104417001, LOC104417659, LOC104417661, LOC104417663, LOC104418333,
LOC104418579, LOC104418696, LOC104419385, LOC104419395, LOC104419863, LOC104420231, LOC104421100, LOC104421200, LOC104421307, LOC104421771, LOC104421816, LOC104421886, LOC104421901, LOC104422137, LOC104422269, LOC104422317, LOC104422698, LOC104422924, LOC104423070, LOC104424212, LOC104424260, LOC104424508, LOC104424509, LOC104424692, LOC104424693,
LOC104424825, LOC104425137, LOC104425335, LOC104425529, LOC104425625, LOC104425658, LOC104426510, LOC104426918, LOC104427051, LOC104427249, LOC104427414, LOC104427715, LOC104427717, LOC104428009, LOC104428445, LOC104428541, LOC104428600, LOC104430086, LOC104430483, LOC104430540, LOC104430675, LOC104430862, LOC104432362, LOC104432544, LOC104433039,
LOC104433326, LOC104433743, LOC104433779, LOC104433944, LOC104434413, LOC104434928, LOC104435672, LOC104435776, LOC104435977, LOC104436036, LOC104436176, LOC104436294, LOC104436461, LOC104436462, LOC104436550, LOC104437332, LOC104437449, LOC104437711, LOC104437728, LOC104437841, LOC104438270, LOC104438419, LOC104438573, LOC104439857, LOC104439982,
LOC104440313, LOC104440314, LOC104441166, LOC104441392, LOC104441607, LOC104441666, LOC104441969, LOC104442192, LOC104442236, LOC104442433, LOC104442940, LOC104443342, LOC104443359, LOC104443443, LOC104443604, LOC104443775, LOC104444060, LOC104444068, LOC104444306, LOC104444416, LOC104444452, LOC104444629, LOC104444982, LOC104445381, LOC104445500,
LOC104445565, LOC104445567, LOC104445609, LOC104445710, LOC104446669, LOC104446722, LOC104446729, LOC104446843, LOC104446871, LOC104446873, LOC104446874, LOC104447313, LOC104447329, LOC104447528, LOC104447947, LOC104448064, LOC104448503, LOC104448505, LOC104448506, LOC104448512, LOC104448722, LOC104448815, LOC104448875, LOC104448939, LOC104449018,
LOC104449262, LOC104449703, LOC104449707, LOC104449715, LOC104449719, LOC104449924, LOC104449960, LOC104449984, LOC104450178, LOC104450192, LOC104450264, LOC104450370, LOC104450408, LOC104450468, LOC104450597, LOC104451525, LOC104451997, LOC104452820, LOC104453488, LOC104453971, LOC104454074, LOC104454560, LOC104455778, LOC104456207, LOC104456242,
LOC104456347, LOC104456349, LOC104456475, LOC104456846, LOC104457217, LOC104457291, LOC108954411, LOC120285855, LOC120285856, XM_030621893.1, XM_030622281.1, XM_030628485.1, XM_030632410.1, XM_030634339.1, XM_030634587.1, XM_030635974.1, XM_030637784.1, XM_030644394.1, XM_030645765.1, XM_030647921.1, XM_030648002.1, XM_030648600.1, XM_030652018.1, XM_030653700.1, XM_030654480.1

MapMan bin: signalling > calcium
Identifier: 30.3
Parent bin: signalling
